Clusters of the STRING functional association network
Organism: Methanosphaerula palustris E1-9c

Aminoacyl-tRNA biosynthesis: ileS, aspS, argS, ychF, pheT, pheS, MPAL_RS02885, endA, leuS, metG, dnaG, MPAL_RS05305, glyS, gatD, gatE, gatC, gatA, gatB, thrS, valS, lysS, gltX, tyrS
Mixed, incl. Predicted membrane protein (DUF2178), and Carbohydrate binding module (family 6): MPAL_RS07295, MPAL_RS16910, MPAL_RS15115, MPAL_RS07310, MPAL_RS07315
Mixed, incl. Isochorismatase-like, and Carboxypeptidase-like, regulatory domain superfamily: Mpal_0903, MPAL_RS04535, MPAL_RS04540, Mpal_0906, MPAL_RS17295
Aminoacyl-tRNA synthetase: ileS, argS, ychF, pheT, pheS, MPAL_RS02885, endA, leuS, metG, dnaG, thrS, valS, lysS, gltX, tyrS
Mixed, incl. Pyruvate kinase, alpha/beta domain, and Domain of unknown function DUF362: MPAL_RS10350, MPAL_RS10355, MPAL_RS10360, MPAL_RS10365, MPAL_RS10370
Mixed, incl. ABC-2 transporter, and Glycoside transport: MPAL_RS01025, MPAL_RS02165, MPAL_RS02170, MPAL_RS02240, MPAL_RS03065, MPAL_RS04315, MPAL_RS04385, MPAL_RS04925, MPAL_RS16835, MPAL_RS04935, MPAL_RS04940, MPAL_RS04945, MPAL_RS05950, MPAL_RS06005, MPAL_RS06195, MPAL_RS06285, MPAL_RS06290, MPAL_RS06305, MPAL_RS06310, MPAL_RS06905, MPAL_RS07265, MPAL_RS07270, MPAL_RS07275, MPAL_RS07280, Mpal_1463, MPAL_RS07360, MPAL_RS14465, MPAL_RS07370, MPAL_RS07375, MPAL_RS07380, MPAL_RS07455, MPAL_RS07460, MPAL_RS08115, MPAL_RS10260, MPAL_RS10265, MPAL_RS11100, MPAL_RS11105, MPAL_RS12305, MPAL_RS12310, MPAL_RS12315, MPAL_RS12320, MPAL_RS12325, MPAL_RS12330, MPAL_RS12340, MPAL_RS12345, MPAL_RS12350, MPAL_RS17115, MPAL_RS12800, MPAL_RS12805
Mixed, incl. ABC-2 transporter, and Glycoside transport: MPAL_RS01025, MPAL_RS02165, MPAL_RS02170, MPAL_RS02240, MPAL_RS03065, MPAL_RS04315, MPAL_RS04385, MPAL_RS04925, MPAL_RS16835, MPAL_RS04935, MPAL_RS04940, MPAL_RS04945, MPAL_RS05950, MPAL_RS06005, MPAL_RS06195, MPAL_RS06285, MPAL_RS06290, MPAL_RS06305, MPAL_RS06310, MPAL_RS06905, MPAL_RS07265, MPAL_RS07270, MPAL_RS07275, MPAL_RS07280, Mpal_1463, MPAL_RS07455, MPAL_RS07460, MPAL_RS08115, MPAL_RS10260, MPAL_RS10265, MPAL_RS11100, MPAL_RS11105, MPAL_RS12305, MPAL_RS12310, MPAL_RS12315, MPAL_RS12320, MPAL_RS12325, MPAL_RS12330, MPAL_RS12340, MPAL_RS12345, MPAL_RS12350, MPAL_RS17115, MPAL_RS12800, MPAL_RS12805
Mixed, incl. ABC-2 transporter, and Daunorubicin resistance ABC transporter ATP-binding subunit DrrA: MPAL_RS02165, MPAL_RS02170, MPAL_RS04315, MPAL_RS04925, MPAL_RS16835, MPAL_RS04935, MPAL_RS04940, MPAL_RS04945, MPAL_RS06195, MPAL_RS06285, MPAL_RS06290, MPAL_RS07265, MPAL_RS07270, MPAL_RS07275, MPAL_RS07280, Mpal_1463, MPAL_RS07455, MPAL_RS07460, MPAL_RS10260, MPAL_RS10265, MPAL_RS11100, MPAL_RS11105, MPAL_RS12305, MPAL_RS12310, MPAL_RS12315, MPAL_RS12800, MPAL_RS12805
ABC-2 transporter, and Daunorubicin resistance ABC transporter ATP-binding subunit DrrA: MPAL_RS02165, MPAL_RS02170, MPAL_RS04315, MPAL_RS06195, MPAL_RS06285, MPAL_RS06290, MPAL_RS07265, MPAL_RS07270, MPAL_RS07275, MPAL_RS07280, Mpal_1463, MPAL_RS07455, MPAL_RS07460, MPAL_RS10260, MPAL_RS10265, MPAL_RS11100, MPAL_RS11105, MPAL_RS12305, MPAL_RS12310, MPAL_RS12315, MPAL_RS12800, MPAL_RS12805
ABC-2 transporter, and Daunorubicin resistance ABC transporter ATP-binding subunit DrrA: MPAL_RS02165, MPAL_RS02170, MPAL_RS04315, MPAL_RS06195, MPAL_RS06285, MPAL_RS06290, MPAL_RS07455, MPAL_RS07460, MPAL_RS10260, MPAL_RS10265, MPAL_RS11100, MPAL_RS11105, MPAL_RS12305, MPAL_RS12310, MPAL_RS12315, MPAL_RS12800, MPAL_RS12805
ABC-2 transporter, and Daunorubicin resistance ABC transporter ATP-binding subunit DrrA: MPAL_RS02165, MPAL_RS02170, MPAL_RS04315, MPAL_RS06195, MPAL_RS06285, MPAL_RS06290, MPAL_RS07455, MPAL_RS07460, MPAL_RS10260, MPAL_RS10265, MPAL_RS12800, MPAL_RS12805
Daunorubicin resistance ABC transporter ATP-binding subunit DrrA, and Xenobiotic transport: MPAL_RS04315, MPAL_RS07455, MPAL_RS07460, MPAL_RS10260, MPAL_RS10265
Aminoacyl-tRNA synthetase, class Ia, anticodon-binding: ileS, argS, leuS, metG, gltX
Mixed, incl. Domain of unknown function (DUF4162), and Transcription regulator PadR, N-terminal: MPAL_RS07265, MPAL_RS07270, MPAL_RS07275, MPAL_RS07280, Mpal_1463
Mixed, incl. Putative zinc- or iron-chelating domain, and ABC-2 type transporter: MPAL_RS04925, MPAL_RS16835, MPAL_RS04935, MPAL_RS04940, MPAL_RS04945
Mixed, incl. Nitroreductase, and Glyoxalase/Bleomycin resistance protein/Dihydroxybiphenyl dioxygenase: MPAL_RS01025, MPAL_RS02240, MPAL_RS03065, MPAL_RS04385, MPAL_RS05950, MPAL_RS06005, MPAL_RS06305, MPAL_RS06310, MPAL_RS06905, MPAL_RS08115, MPAL_RS12320, MPAL_RS12325, MPAL_RS12330, MPAL_RS12340, MPAL_RS12345, MPAL_RS12350, MPAL_RS17115
Nitroreductase, and Glyoxalase/Bleomycin resistance protein/Dihydroxybiphenyl dioxygenase: MPAL_RS01025, MPAL_RS03065, MPAL_RS04385, MPAL_RS06005, MPAL_RS06905, MPAL_RS08115, MPAL_RS17115
Mixed, incl. Putative TM nitroreductase, and 4Fe-4S binding domain: MPAL_RS12320, MPAL_RS12325, MPAL_RS12330, MPAL_RS12340, MPAL_RS12345, MPAL_RS12350
Mixed, incl. SnoaL-like domain, and Protein of unknown function DUF2115: MPAL_RS07360, MPAL_RS14465, MPAL_RS07370, MPAL_RS07375, MPAL_RS07380
Mixed, incl. Methyltransferase type 11, and Methyltransferase domain: MPAL_RS02455, MPAL_RS05595, MPAL_RS05600, MPAL_RS05605, MPAL_RS05610, MPAL_RS05615, MPAL_RS14355, MPAL_RS05625, MPAL_RS05650, MPAL_RS06340, MPAL_RS06985, MPAL_RS12215, MPAL_RS16355, MPAL_RS12225, MPAL_RS12230, MPAL_RS17380
Mixed, incl. Arsenite methyltransferase activity, and Coenzyme PQQ synthesis protein E-like: MPAL_RS12215, MPAL_RS16355, MPAL_RS12225, MPAL_RS12230, MPAL_RS17380
Mixed, incl. Mycolic acid cyclopropane synthetase, and Protein-L-isoaspartate(D-aspartate) O-methyltransferase (PCMT): MPAL_RS05595, MPAL_RS05600, MPAL_RS05605, MPAL_RS05610, MPAL_RS05615, MPAL_RS14355, MPAL_RS05625, MPAL_RS06340
Mixed, incl. DDE transposase sub-family, and Arginine and proline metabolism: MPAL_RS03910, Mpal_0893, MPAL_RS16815, Mpal_0895, MPAL_RS06280, MPAL_RS07815, Mpal_1839, MPAL_RS09170, MPAL_RS09175, pdaD, MPAL_RS10530, MPAL_RS10535, Mpal_2285, MPAL_RS11430, MPAL_RS11480, speB, MPAL_RS11690, MPAL_RS16345, MPAL_RS11695, MPAL_RS11935
Mixed, incl. DDE transposase sub-family, and Arginine and proline metabolism: MPAL_RS03910, MPAL_RS06280, MPAL_RS07815, pdaD, MPAL_RS10530, MPAL_RS10535, Mpal_2285, MPAL_RS11430, MPAL_RS11480, speB, MPAL_RS11690, MPAL_RS16345, MPAL_RS11695, MPAL_RS11935
Mixed, incl. Nucleotide-sugar biosynthetic process, and DDE transposase sub-family: MPAL_RS03910, MPAL_RS06280, MPAL_RS07815, MPAL_RS10530, MPAL_RS10535, MPAL_RS11480
Mixed, incl. Arginine and proline metabolism, and Deoxyhypusine synthase: pdaD, speB, MPAL_RS11690, MPAL_RS16345, MPAL_RS11695, MPAL_RS11935
Mixed, incl. phenylalanyl-tRNA aminoacylation, and TGS-like: ychF, pheT, pheS, MPAL_RS02885, endA, dnaG
Mixed, incl. Protein of unknown function DUF4013, and Pyridine nucleotide-disulphide oxidoreductase: MPAL_RS04630, MPAL_RS15720, MPAL_RS09900, MPAL_RS09905, MPAL_RS09910, MPAL_RS09915, Mpal_2119, MPAL_RS10595, Mpal_2352, MPAL_RS11740
Mixed, incl. Protein of unknown function DUF4013, and Helix_turn_helix, Arsenical Resistance Operon Repressor: MPAL_RS09900, MPAL_RS09905, MPAL_RS09910, MPAL_RS09915, MPAL_RS11740
Mixed, incl. Monooxygenase, and Amidohydrolase family: MPAL_RS05000, sixA, MPAL_RS05010, MPAL_RS05015, MPAL_RS06295, MPAL_RS08845, ade, MPAL_RS09440, MPAL_RS09445, MPAL_RS09450, MPAL_RS09455, MPAL_RS12205, MPAL_RS13830
Mixed, incl. Monooxygenase, and Phosphoglycerate mutase family: MPAL_RS05000, sixA, MPAL_RS05010, MPAL_RS05015, MPAL_RS06295, MPAL_RS12205, MPAL_RS13830
Mixed, incl. Xenobiotic catabolic process, and Transcription coregulator activity: MPAL_RS14630, Mpal_1921, MPAL_RS16310, MPAL_RS09590, MPAL_RS09595, MPAL_RS09600, MPAL_RS09605, MPAL_RS09610, MPAL_RS09615, MPAL_RS09620, MPAL_RS09625, MPAL_RS09630, MPAL_RS09635, MPAL_RS09640, MPAL_RS10605, MPAL_RS10610, MPAL_RS10615, MPAL_RS10620, MPAL_RS10625, MPAL_RS13775, iorA, MPAL_RS13790
Mixed, incl. Xenobiotic catabolic process, and Transcription coregulator activity: MPAL_RS14630, Mpal_1921, MPAL_RS16310, MPAL_RS09590, MPAL_RS09595, MPAL_RS09600, MPAL_RS09605, MPAL_RS09610, MPAL_RS09615, MPAL_RS09620, MPAL_RS09625, MPAL_RS09630, MPAL_RS09635, MPAL_RS09640
Xenobiotic catabolic process, and Transcription coregulator activity: MPAL_RS09595, MPAL_RS09600, MPAL_RS09605, MPAL_RS09610, MPAL_RS09615, MPAL_RS09620, MPAL_RS09625, MPAL_RS09630
Phenylacetate-CoA ligase, and AMP catabolic process: MPAL_RS10605, MPAL_RS10610, MPAL_RS10615, MPAL_RS10620, MPAL_RS10625
Mixed, incl. Lipoprotein, and Protein secretion: MPAL_RS07710, MPAL_RS07715, MPAL_RS07720, MPAL_RS07725, MPAL_RS07735, MPAL_RS07740, MPAL_RS07745
Mixed, incl. Iron ion binding, and Rubredoxin-oxygen oxidoreductase: MPAL_RS00165, MPAL_RS00170, MPAL_RS13990, cutA, MPAL_RS01535, MPAL_RS01560, MPAL_RS03090, MPAL_RS03095, MPAL_RS03100, Mpal_0616, MPAL_RS03110, MPAL_RS14175, MPAL_RS03405, MPAL_RS04695, Mpal_1088, MPAL_RS05440, MPAL_RS05450, MPAL_RS08330, MPAL_RS08335, MPAL_RS08340, rbr, MPAL_RS17340, MPAL_RS10570, MPAL_RS11225, MPAL_RS11335, MPAL_RS12335
Mixed, incl. Iron ion binding, and Rubredoxin-oxygen oxidoreductase: MPAL_RS01535, MPAL_RS01560, MPAL_RS03090, MPAL_RS03095, MPAL_RS03100, Mpal_0616, MPAL_RS03110, MPAL_RS04695, Mpal_1088, MPAL_RS05440, MPAL_RS05450, MPAL_RS08330, MPAL_RS08335, MPAL_RS08340, rbr, MPAL_RS17340, MPAL_RS10570, MPAL_RS11225, MPAL_RS11335, MPAL_RS12335
Mixed, incl. Rubredoxin, and Ferritin-like: MPAL_RS01535, MPAL_RS01560, MPAL_RS03090, MPAL_RS03095, MPAL_RS03100, Mpal_0616, MPAL_RS03110, MPAL_RS04695, MPAL_RS17340, MPAL_RS10570, MPAL_RS11225, MPAL_RS12335
Ferritin-like, and AhpD-like: MPAL_RS01535, MPAL_RS01560, MPAL_RS04695, MPAL_RS17340, MPAL_RS10570, MPAL_RS11225, MPAL_RS12335
